Acetoin degradation in Roseinatronobacter bogoriensis subsp. barguzinensis

Class: Ketone degradation. Proteins placed by automatic annotation (unreviewed entries).

Other members. Genes: BG454_06230 (A0A2K8K964)
